Dbndd1
Organism: Rattus norvegicus (translated from human by orthology)
Identifier: A0A0A0MXW5

Regulation collected from pathway and interaction resources:
- F7F4N6 inhibits Dbndd1 [SIGNOR; PMID 19349376]
- A0A0G2JSI8 regulates transcription of Dbndd1 [HTRIdb; PMID 20610535]